A KEGG organism pathway
Organism: Corynebacterium freneyi (Prokaryotes > Bacteria > Actinomycetota > Corynebacterium)
Genes are placed on KEGG's reference pathway by orthology. The organism may not use every step.

Genes:
* eno (I6L56_05400): phosphopyruvate hydratase [K01689; EC 4.2.1.11]
* I6L56_01620: polyribonucleotide nucleotidyltransferase [K00962; EC 2.7.7.8]
* I6L56_00340: DEAD/DEAH box helicase [K05592; EC 5.6.2.7]
* I6L56_12025: RecQ family ATP-dependent DNA helicase [K03654; EC 5.6.2.4]
* rho (I6L56_00470): transcription termination factor Rho [K03628]
* I6L56_01670: ribonuclease J [K12574; EC 3.1.-.-]
* dnaK (I6L56_07770): molecular chaperone DnaK [K04043]
* groL (I6L56_07355): chaperonin GroEL [K04077; EC 5.6.1.7]
* groL (I6L56_10450): chaperonin GroEL [K04077; EC 5.6.1.7]
* ppk2 (I6L56_05620): polyphosphate kinase 2 [K22468; EC 2.7.4.34]
* ppk2 (I6L56_07340): polyphosphate kinase 2 [K22468; EC 2.7.4.34]
* I6L56_08375: CCA tRNA nucleotidyltransferase [K00974; EC 2.7.7.72, 3.1.3.-, 3.1.4.-]

The pathway described above: RNA degradation - Corynebacterium freneyi
KEGG pathway cfy03018
Class: Genetic Information Processing > Folding, sorting and degradation
